# Cysteine and methionine metabolism - Lysobacter helvus
KEGG pathway lhx00270
Organism: Lysobacter helvus (Prokaryotes > Bacteria > other Gammaproteobacteria > Lysobacter)
Genes are placed on KEGG's reference pathway by orthology. The organism may not use every step.
Class: Metabolism > Amino acid metabolism

Cysteine and methionine are sulfur-containing amino acids. Cysteine is synthesized from serine through different pathways in different organism groups. In bacteria and plants, cysteine is converted from serine (via acetylserine) by transfer of hydrogen sulfide. In animals, methionine-derived homocysteine is used as sulfur source and its condensation product with serine (cystathionine) is converted to cysteine. Cysteine is metabolized to pyruvate in multiple routes. Methionine is an essential amino acid, which animals cannot synthesize. In bacteria and plants, methionine is synthesized from aspartate. S-Adenosylmethionine (SAM), synthesized from methionine and ATP, is a methyl group donor in many important transfer reactions including DNA methylation for regulation of gene expression. SAM may also be used to regenerate methionine in the methionine salvage pathway.

## Cysteine biosynthesis, homocysteine + serine => cysteine (module M00338, complete in this genome)
Step 1: L-Serine + L-Homocysteine => L-Cystathionine. L-Serine + L-Homocysteine <=> L-Cystathionine + H2O (R01290, EC 4.2.1.22). Catalysed by cystathionine beta-synthase: cysB (LYSHEL_08850).
Step 2: L-Cystathionine <=> L-Cysteine. L-Cystathionine + H2O <=> L-Cysteine + Ammonia + 2-Oxobutanoate (R01001, EC 4.4.1.1). Catalysed by cystathionine gamma-lyase: metB_1 (LYSHEL_08840).

## Methionine salvage pathway (module M00034, partly present)
Step 1: L-Methionine => S-Adenosyl-L-methionine. Orthophosphate + Diphosphate + S-Adenosyl-L-methionine <=> ATP + L-Methionine + H2O (R00177, EC 2.5.1.6). Catalysed by S-adenosylmethionine synthetase: metK (LYSHEL_17800).
Step 2: S-Adenosyl-L-methionine => S-Adenosylmethioninamine. S-Adenosyl-L-methionine + H+ <=> S-Adenosylmethioninamine + CO2 (R00178, EC 4.1.1.50). Catalysed by S-adenosylmethionine decarboxylase: speD (LYSHEL_08990).
Step 3: S-Adenosylmethioninamine => 5'-Methylthioadenosine. S-Adenosylmethioninamine + Putrescine <=> 5'-Methylthioadenosine + Spermidine (R01920, EC 2.5.1.16). Catalysed by spermidine synthase: speE1 (LYSHEL_09840), speE (LYSHEL_13920).
Step 4: 5'-Methylthioadenosine => 5-Methylthio-D-ribose. Reaction R01401. No gene is listed for this step.
Step 5: 5-Methylthio-D-ribose => S-Methyl-5-thio-D-ribose 1-phosphate. Reaction R04143. No gene is listed for this step.
- Alternative to steps 4-5: 5'-Methylthioadenosine => S-Methyl-5-thio-D-ribose 1-phosphate. 5'-Methylthioadenosine + Orthophosphate <=> Adenine + S-Methyl-5-thio-D-ribose 1-phosphate (R01402, EC 2.4.2.28). Catalysed by purine-nucleoside/S-methyl-5'-thioadenosine phosphorylase / adenosine deaminase: LYSHEL_07550.
Step 6: S-Methyl-5-thio-D-ribose 1-phosphate <=> S-Methyl-5-thio-D-ribulose 1-phosphate (R04420, EC 5.3.1.23). Catalysed by methylthioribose-1-phosphate isomerase: mtnA (LYSHEL_30520).
Step 7: S-Methyl-5-thio-D-ribulose 1-phosphate => 2,3-Diketo-5-methylthiopentyl-1-phosphate. S-Methyl-5-thio-D-ribulose 1-phosphate <=> 2,3-Diketo-5-methylthiopentyl-1-phosphate + H2O (R07392, EC 4.2.1.109). Catalysed by methylthioribulose-1-phosphate dehydratase: mtnB (LYSHEL_00980).
Step 8: 2,3-Diketo-5-methylthiopentyl-1-phosphate => 2-Hydroxy-3-keto-5-methylthiopentenyl-1-phosphate. Reaction R07393. No gene is listed for this step.
Step 9: 2-Hydroxy-3-keto-5-methylthiopentenyl-1-phosphate => 1,2-Dihydroxy-5-(methylthio)pent-1-en-3-one. Reaction R07394. No gene is listed for this step.
- Alternative to steps 8-9: 2,3-Diketo-5-methylthiopentyl-1-phosphate => 1,2-Dihydroxy-5-(methylthio)pent-1-en-3-one. 2,3-Diketo-5-methylthiopentyl-1-phosphate + H2O <=> 1,2-Dihydroxy-5-(methylthio)pent-1-en-3-one + Orthophosphate (R07395, EC 3.1.3.77). Catalysed by enolase-phosphatase E1: mtnC (LYSHEL_01000).
Step 10: 1,2-Dihydroxy-5-(methylthio)pent-1-en-3-one => 4-Methylthio-2-oxobutanoic acid. 1,2-Dihydroxy-5-(methylthio)pent-1-en-3-one + Oxygen <=> 4-Methylthio-2-oxobutanoic acid + Formate (R07364, EC 1.13.11.54). Catalysed by 1,2-dihydroxy-3-keto-5-methylthiopentene dioxygenase: mtnD (LYSHEL_00990).
Step 11: 4-Methylthio-2-oxobutanoic acid => L-Methionine. Reaction R07396 or R12507. No gene is listed for this step.

## Methionine biosynthesis, aspartate => homoserine => methionine (module M00017, partly present)
Step 1: L-Aspartate => 4-Phospho-L-aspartate. ATP + L-Aspartate <=> ADP + 4-Phospho-L-aspartate (R00480, EC 2.7.2.4). Catalysed by bifunctional diaminopimelate decarboxylase / aspartate kinase: lysA (LYSHEL_19030).
Step 2: 4-Phospho-L-aspartate => L-Aspartate 4-semialdehyde. L-Aspartate 4-semialdehyde + Orthophosphate + NADP+ <=> 4-Phospho-L-aspartate + NADPH + H+ (R02291, EC 1.2.1.11). Catalysed by aspartate-semialdehyde dehydrogenase: asd (LYSHEL_24180).
Step 3: L-Aspartate 4-semialdehyde <=> L-Homoserine. L-Homoserine + NAD+ <=> L-Aspartate 4-semialdehyde + NADH + H+ (R01773, EC 1.1.1.3). Catalysed by homoserine dehydrogenase: LYSHEL_18250. Alternatively: L-Homoserine + NADP+ <=> L-Aspartate 4-semialdehyde + NADPH + H+ (R01775, EC 1.1.1.3). Catalysed by homoserine dehydrogenase: LYSHEL_18250.
Step 4: L-Homoserine <=> O-Succinyl-L-homoserine. Succinyl-CoA + L-Homoserine <=> CoA + O-Succinyl-L-homoserine (R01777, EC 2.3.1.46). Catalysed by homoserine O-acetyltransferase/O-succinyltransferase: metX (LYSHEL_30860), metA (LYSHEL_18230).
Step 5: O-Succinyl-L-homoserine => L-Cystathionine. O-Succinyl-L-homoserine + L-Cysteine <=> L-Cystathionine + Succinate (R03260, EC 2.5.1.48). Catalysed by cystathionine gamma-synthase: metB_2 (LYSHEL_18240).
Step 6: From the product of step 3: L-Homoserine => O-Phospho-L-homoserine. ATP + L-Homoserine <=> ADP + O-Phospho-L-homoserine (R01771, EC 2.7.1.39). Catalysed by homoserine kinase: thrB (LYSHEL_16800).
Step 7: O-Phospho-L-homoserine => L-Cystathionine. Reaction R13363. No gene is listed for this step.
Step 8: L-Cystathionine => L-Homocysteine. Reaction R01286. No gene is listed for this step.
Step 9: L-Homocysteine => L-Methionine. 5-Methyltetrahydrofolate + L-Homocysteine <=> Tetrahydrofolate + L-Methionine (R00946, EC 2.1.1.13). Catalysed by 5-methyltetrahydrofolate--homocysteine methyltransferase: metH2 (LYSHEL_30240), metH1 (LYSHEL_30230).

## Further reactions
- S-Adenosyl-L-homocysteine => L-Homocysteine. S-Adenosyl-L-homocysteine + H2O <=> Adenosine + L-Homocysteine (R00192, EC 3.13.2.1). Catalysed by adenosylhomocysteinase: ahcY (LYSHEL_17790).
- O-Acetyl-L-serine + Hydrogen sulfide => L-Cysteine. O-Acetyl-L-serine + Hydrogen sulfide <=> L-Cysteine + Acetate (R00897, EC 2.5.1.47). Catalysed by cysteine synthase: cysK (LYSHEL_06070), LYSHEL_07240, LYSHEL_11740.
- 5'-Methylthioadenosine => 5'-S-Methyl-5'-thioinosine. 5'-Methylthioadenosine + H2O <=> 5'-S-Methyl-5'-thioinosine + Ammonia (R09660, EC 3.5.4.31). Catalysed by 5-methylthioadenosine/S-adenosylhomocysteine deaminase: LYSHEL_01390.
- 5'-S-Methyl-5'-thioinosine => S-Methyl-5-thio-D-ribose 1-phosphate. 5'-S-Methyl-5'-thioinosine + Orthophosphate <=> Hypoxanthine + S-Methyl-5-thio-D-ribose 1-phosphate (R09668, EC 2.4.2.44). Catalysed by 5'-methylthioinosine phosphorylase: LYSHEL_02090.
- 1,2-Dihydroxy-5-(methylthio)pent-1-en-3-one => 3-(Methylthio)propanoate. 1,2-Dihydroxy-5-(methylthio)pent-1-en-3-one + Oxygen <=> 3-(Methylthio)propanoate + Formate + CO (R07363, EC 1.13.11.53). Catalysed by 1,2-dihydroxy-3-keto-5-methylthiopentene dioxygenase: mtnD.
- S-Inosyl-L-homocysteine => S-Adenosyl-L-homocysteine. S-Adenosyl-L-homocysteine + H2O <=> S-Inosyl-L-homocysteine + Ammonia (R00193, EC 3.5.4.28). Catalysed by 5-methylthioadenosine/S-adenosylhomocysteine deaminase: LYSHEL_01390.
- L-Homoserine => O-Acetyl-L-homoserine. Acetyl-CoA + L-Homoserine <=> CoA + O-Acetyl-L-homoserine (R01776, EC 2.3.1.31). Catalysed by homoserine O-acetyltransferase/O-succinyltransferase: metX, metA.
- O-Acetyl-L-homoserine => L-Homocysteine. O-Acetyl-L-homoserine + Thiosulfate + Thioredoxin + H+ <=> L-Homocysteine + Sulfite + Thioredoxin disulfide + Acetate (R02026). Catalysed by cystathionine gamma-synthase: metB_2.
- O-Acetyl-L-homoserine => L-Cystathionine. O-Acetyl-L-homoserine + L-Cysteine <=> L-Cystathionine + Acetate (R03217, EC 2.5.1.48). Catalysed by cystathionine gamma-synthase: metB_2.
- O-Succinyl-L-homoserine => 2-Oxobutanoate. O-Succinyl-L-homoserine + H2O <=> 2-Oxobutanoate + Succinate + Ammonia (R00999, EC 2.5.1.48). Catalysed by cystathionine gamma-synthase: metB_2.
- 2-Oxobutanoate <=> (S)-2-Aminobutanoate. (S)-2-Aminobutanoate + 2-Oxoglutarate <=> 2-Oxobutanoate + L-Glutamate (R10991, EC 2.6.1.42). Catalysed by branched-chain amino acid aminotransferase: ilvE (LYSHEL_17750).
- (S)-2-Aminobutanoate => gamma-L-Glutamyl-L-2-aminobutyrate. ATP + L-Glutamate + (S)-2-Aminobutanoate <=> ADP + Orthophosphate + gamma-L-Glutamyl-L-2-aminobutyrate (R10993, EC 6.3.2.2). Catalysed by glutamate---cysteine ligase: gsh1 (LYSHEL_14490).
- gamma-L-Glutamyl-L-2-aminobutyrate => Ophthalmate. ATP + gamma-L-Glutamyl-L-2-aminobutyrate + Glycine <=> ADP + Orthophosphate + Ophthalmate (R10994, EC 6.3.2.3). Catalysed by glutathione synthase: gshB (LYSHEL_06250).
- O-Succinyl-L-homoserine => L-Homocysteine. O-Succinyl-L-homoserine + Hydrogen sulfide <=> L-Homocysteine + Succinate (R01288, EC 2.5.1.48). Catalysed by cystathionine gamma-synthase: metB_2.
- L-Cysteine <=> Pyruvate. L-Cysteine + H2O <=> Hydrogen sulfide + Pyruvate + Ammonia (R00782, EC 4.4.1.1). Catalysed by cystathionine gamma-lyase: metB_1.
- 3-Sulfino-L-alanine => 3-Sulfinylpyruvate. 3-Sulfino-L-alanine + 2-Oxoglutarate <=> 3-Sulfinylpyruvate + L-Glutamate (R02619, EC 2.6.1.1). Catalysed by aspartate aminotransferase: LYSHEL_04670.
- Mercaptopyruvate => Pyruvate. Mercaptopyruvate + Thioredoxin <=> Hydrogen sulfide + Pyruvate + Thioredoxin disulfide (R03105, EC 2.8.1.2). Catalysed by thiosulfate/3-mercaptopyruvate sulfurtransferase: sseA (LYSHEL_23190).
- L-Cysteine <=> Mercaptopyruvate. L-Cysteine + 2-Oxoglutarate <=> Mercaptopyruvate + Glutamate (R00896, EC 2.6.1.1). Catalysed by aspartate aminotransferase: LYSHEL_04670.
- L-Cysteate <=> 3-Sulfopyruvate. L-Cysteate + 2-Oxoglutarate <=> 3-Sulfopyruvate + L-Glutamate (R02433, EC 2.6.1.1). Catalysed by aspartate aminotransferase: LYSHEL_04670.
- L-Cystine => Thiocysteine. L-Cystine + H2O <=> Pyruvate + Ammonia + Thiocysteine (R02408, EC 4.4.1.1). Catalysed by cystathionine gamma-lyase: metB_1.
- L-Serine => Dehydroalanine. L-Serine <=> Dehydroalanine + H2O (R00590, EC 4.3.1.17). Catalysed by L-serine dehydratase: sdaA (LYSHEL_18270).
- O-Phospho-L-serine <=> 3-Phosphonooxypyruvate. O-Phospho-L-serine + 2-Oxoglutarate <=> 3-Phosphonooxypyruvate + L-Glutamate (R04173, EC 2.6.1.52). Catalysed by phosphoserine aminotransferase: serC (LYSHEL_27470).
- 3-Phosphonooxypyruvate <=> 3-Phospho-D-glycerate. 3-Phospho-D-glycerate + NAD+ <=> 3-Phosphonooxypyruvate + NADH + H+ (R01513, EC 1.1.1.95). Catalysed by D-3-phosphoglycerate dehydrogenase / 2-oxoglutarate reductase: LYSHEL_04480.
- O-Phospho-L-serine => L-Cysteine. O-Phospho-L-serine + Hydrogen sulfide <=> L-Cysteine + Orthophosphate (R07274, EC 2.5.1.47). Catalysed by cysteine synthase: cysK, LYSHEL_07240, LYSHEL_11740.
- L-Methionine S-oxide => L-Methionine. L-Methionine + Thioredoxin disulfide + H2O <=> L-Methionine S-oxide + Thioredoxin (R02025, EC 1.8.4.14). Catalysed by L-methionine (R)-S-oxide reductase: LYSHEL_16040.
- (2R)-3-Sulfolactate <=> 3-Sulfopyruvate. (2R)-3-Sulfolactate + NAD+ <=> 3-Sulfopyruvate + NADH + H+ (R07136, EC 1.1.1.37). Catalysed by malate dehydrogenase: mdh (LYSHEL_04660).

## Modules complete in this genome
- Cysteine biosynthesis, homocysteine + serine => cysteine (M00338)
